A KEGG organism pathway
Organism: Actinomadura parvosata subsp. kistnae (Prokaryotes > Bacteria > Actinomycetota > Nonomuraea)
Projected from a reference pathway through KEGG orthologs, so not all of it need apply to this organism.
Only part of this genome's gene assignments is listed here.

Reaction sequence 1 (genes listed for only part of it)
(1) Pyruvate => (R)-2-Methylmalate. Reaction R07399.
(2) (R)-2-Methylmalate <=> 2-Methylmaleate. (R)-2-Methylmalate <=> 2-Methylmaleate + H2O (R03896, EC 4.2.1.35). Catalysed by 3-isopropylmalate/(R)-2-methylmalate dehydratase large subunit: BKM31_53660; 3-isopropylmalate/(R)-2-methylmalate dehydratase small subunit: BKM31_53665.
(3) 2-Methylmaleate <=> D-erythro-3-Methylmalate. 2-Methylmaleate + H2O <=> D-erythro-3-Methylmalate (R03898, EC 4.2.1.35). Catalysed by 3-isopropylmalate/(R)-2-methylmalate dehydratase large subunit: BKM31_53660; 3-isopropylmalate/(R)-2-methylmalate dehydratase small subunit: BKM31_53665.
(4) D-erythro-3-Methylmalate <=> 2-Oxobutanoate. 2-Oxobutanoate + CO2 + NADH + H+ <=> D-erythro-3-Methylmalate + NAD+ (R00994, EC 1.1.1.85). Catalysed by 3-isopropylmalate dehydrogenase: BKM31_53520.

Further reactions
- Pyruvate => Parapyruvate. Parapyruvate <=> 2 Pyruvate (R00008, EC 4.1.3.17). Catalysed by 4-hydroxy-4-methyl-2-oxoglutarate aldolase: BKM31_31870.
- Pyruvate => (S)-2-Acetolactate. (S)-2-Acetolactate + CO2 <=> 2 Pyruvate (R00226, EC 2.2.1.6). Catalysed by acetolactate synthase I/II/III large subunit: BKM31_07200, BKM31_17670, BKM31_34245, BKM31_53380; acetolactate synthase I/III small subunit: BKM31_53385.
- Itaconate <=> Itaconyl-CoA. ATP + Itaconate + CoA <=> ADP + Orthophosphate + Itaconyl-CoA (R02404, EC 6.2.1.5). Catalysed by succinyl-CoA synthetase alpha subunit: BKM31_32735, BKM31_39860; succinyl-CoA synthetase beta subunit: BKM31_32740, BKM31_39865.
- (3S)-Citramalyl-CoA <=> Itaconyl-CoA. (3S)-Citramalyl-CoA <=> Itaconyl-CoA + H2O (R02491, EC 4.2.1.56). Catalysed by itaconyl-CoA hydratase: BKM31_26125.

This pathway is C5-Branched dibasic acid metabolism - Actinomadura parvosata subsp. kistnae.
KEGG pathway noa00660
Class: Metabolism > Carbohydrate metabolism
